Tetrahydrofolate interconversion in Propionivibrio dicarboxylicus

Class: One-carbon metabolism. Proteins placed by automatic annotation (unreviewed entries).

Member: glycine hydroxymethyltransferase (EC 2.1.2.1). Genes: glyA (SAMN05660652_00887, A0A1G7Y4C8), glyA (SAMN05660652_02987, A0A1G8IGQ2)
  (6R)-5,10-methylene-5,6,7,8-tetrahydrofolate + glycine + H2O = (6S)-5,6,7,8-tetrahydrofolate + L-serine [RHEA:15481]
Member: methylenetetrahydrofolate reductase (NADH) (EC 1.5.1.54); methylenetetrahydrofolate reductase [NAD(P)H] (EC 1.5.1.20). Genes: SAMN05660652_00195 (A0A1G7VGQ2)
  (6S)-5-methyl-5,6,7,8-tetrahydrofolate + NAD(+) = (6R)-5,10-methylene-5,6,7,8-tetrahydrofolate + NADH + H(+) [RHEA:19821]
Member: methylenetetrahydrofolate dehydrogenase (NADP(+)) (EC 1.5.1.5); methenyltetrahydrofolate cyclohydrolase (EC 3.5.4.9). Genes: folD (SAMN05660652_04032, A0A1G8NDB0)
  (6R)-5,10-methylene-5,6,7,8-tetrahydrofolate + NADP(+) = (6R)-5,10-methenyltetrahydrofolate + NADPH [RHEA:22812]
  (6R)-5,10-methenyltetrahydrofolate + H2O = (6R)-10-formyltetrahydrofolate + H(+) [RHEA:23700]
